Organism: Zea mays Oh7B
Source: MaizeGDB_E2P2_Oh7B E2P2 pathway table (computationally predicted pathway/genome database)

Reactions in order:
1. (-)-epigallocatechin + 2 NADP+ => delphinidin + 2 NADPH + 3 H+ (EC 1.3.1.77)
   no enzyme is linked to this step in the database
2. (-)-epiafzelechin + 2 NADP+ => 3 H+ + pelargonidin + 2 NADPH (EC 1.3.1.77)
   no enzyme is linked to this step in the database
3. (-)-epicatechin + 2 NADP+ => cyanidin + 2 NADPH + 3 H+ (EC 1.3.1.77)
   enzyme: anthocyanidin reductase [(2R,3R)-flavan-3-ol-forming], encoded by Zm00038ab334290

Genes (1): Zm00038ab334290

The pathway described above is: 2,3-cis-flavanols biosynthesis

Identifier: PWY-6035
Synonyms: 2,3-cis-flavan-3-ols biosynthesis
Pathway class: Flavonol Biosynthesis; Metabolic Clusters
Linked pathways: pelargonidin -> anthocyanin biosynthesis; cyanidin -> anthocyanin biosynthesis
Evidence in the reference record: experimental
References: PMID 12532018

Summary (from the reference record of this pathway):
Flavonoids are highly diverse class of plant plant polyphenols (with about 9000 compounds have been identified so far [PMID 16137727] that impart much of the color and flavor of fruits and vegetables. They exhibit a wide range of biological functions in higher plants such as UV protection, flower coloration, and antimicrobial a activity [PMID 11130659]. They also exhibit antioxidant and anticancer properties [PMID 12224601] [PMID 18645020]. The flavan-3-ol also referred to as flavanols represent a classs of flavonoids. They are the building blocks of condensed tannins. They exhibit numerous potentially beneficial medicinal properties. They show antioxidant and free radical scavenging [PMID 14733505], anticarcinogenic [PMID 11448533] and cardioprotective properties. It has recently been shown that epicatechin present in dark chocolate has potential to promote cardiovascular health in humans Flavan-3-ols exist in two sterioisofoms namely 2,3-trans-flavan-3-ols and 2,3-cis-flavan-3-ols. Anthocyanidin reductase converts anthocyanidins to their corresponding 2,3-cis-flavan-3-ols.
